(R)-pantothenate biosynthesis in Halioglobus maricola

Class: Cofactor biosynthesis. Proteins placed by automatic annotation (unreviewed entries).

Sub-pathway: (R)-pantoate from 3-methyl-2-oxobutanoate
Step 1 of 2: 3-methyl-2-oxobutanoate hydroxymethyltransferase (EC 2.1.2.11). Genes: panB (EY643_16385, A0A5P9NML3)
  (6R)-5,10-methylene-5,6,7,8-tetrahydrofolate + 3-methyl-2-oxobutanoate + H2O = 2-dehydropantoate + (6S)-5,6,7,8-tetrahydrofolate [RHEA:11824]
Step 2 of 2: 2-dehydropantoate 2-reductase (EC 1.1.1.169). Genes: EY643_04755 (A0A5P9NGS6)
  (R)-pantoate + NADP(+) = 2-dehydropantoate + NADPH + H(+) [RHEA:16233]

Sub-pathway: (R)-pantothenate from (R)-pantoate and beta-alanine
Step 1 of 1: pantoate--beta-alanine ligase (AMP-forming) (EC 6.3.2.1). Genes: panC (EY643_16390, A0A5P9NPB0)
  (R)-pantoate + beta-alanine + ATP = (R)-pantothenate + AMP + diphosphate + H(+) [RHEA:10912]
